A KEGG organism pathway
Organism: Azoarcus olearius BH72 (Prokaryotes > Bacteria > Betaproteobacteria > Azoarcus)
Derived from the reference map by orthology, which does not show that the pathway is active here.

## Genes
- azo2713: flagellar hook-basal body complex protein FliE [K02408]
- fliF (azo2716): flagellar M-ring protein [K02409]
- fliG (azo2717): flagellar motor switch protein FliG [K02410]
- fliH (azo2718): flagellar assembly protein FliH [K02411]
- fliI (azo2719): ATP synthase [K02412; EC 7.4.2.8]
- fliJ (azo2720): putative flagellar protein FliJ [K02413]
- fliK (azo2721): putative flagellar hook-length control protein FliK [K02414]
- fliL (azo2722): putative flagellar basal body-associated protein FliL [K02415]
- fliM (azo2723): flagellar motor switch protein FliM [K02416]
- fliN (azo2724): flagellar motor switch FliN [K02417]
- fliO (azo2725): flagellar biosynthesis protein, FliO [K02418]
- fliP (azo2726): flagellar biosynthetic protein FliP [K02419]
- fliQ (azo2727): flagellar biosynthesis protein FliQ [K02420]
- fliR (azo2728): flagellar biosynthesis protein FliR [K02421]
- flhA (azo1104): flagellar biosynthesis protein flhA [K02400]
- flhB (azo1103): flagellar biosynthetic protein FlhB [K02401]
- flgA (azo2741): chaperon for flagellar basal body P-ring formation [K02386]
- flgB (azo2740): flagellar basal-body rod protein FlgB [K02387]
- flgC (azo2739): flagellar basal-body rod protein FlgC [K02388]
- flgD (azo2738): probable basal-body rod modification protein FlgD [K02389]
- flgE (azo2737): FlgE protein [K02390]
- flgF (azo2736): flagellar basal-body rod protein FlgF [K02391]
- flgG (azo2735): flagellar basal-body rod protein FlgG [K02392]
- flgH (azo2734): flagellar L-ring protein precursor [K02393]
- flgI (azo2733): flagellar P-ring protein precursor [K02394]
- flgJ (azo2732): peptidoglycan hydrolase [K02395]
- flgK (azo2731): flagellar hook-filament junction protein 1 [K02396]
- flgL (azo2730): flagellar hook-filament junction protein 3 [K02397]
- fliC1 (azo2533): putative flagellin [K02406]
- fliC2 (azo2693): flagellin [K02406]
- fliC3 (azo2704): flagellin [K02406]
- fliD (azo2706): flagellar hook-associated protein [K02407]
- fliS (azo2707): flagellar protein FliS [K02422]
- fliT (azo2708): hypothetical flagellar related protein FliT [K02423]
- azo1108: flagellar motor protein MotA [K02556]
- motA2 (azo1448): flagellar motor protein MotA [K02556]
- motB1 (azo1110): flagellar motor protein MotB [K02557]
- motB2 (azo1449): flagellar motor protein MotB [K02557]
- azo2742: putative negative regulator of flagellin synthesis FlgM [K02398]
- flgN (azo2743): putative chaperon of flagellar synthesis [K02399]
- rpoD (azo3227): RNA polymerase sigma factor [K03086]
- flhD (azo1446): flagellar transcriptional activator FlhD [K02403]
- flhC (azo1447): flagellar transcriptional activator FlhC [K02402]
- rpoN1 (azo0504): RNA polymerase sigma-54 factor [K03092]
- rpoN2 (azo1790): RNA polymerase sigma-54 factor [K03092]
- fleR (azo2714): sigma-54 dependent response regulator [K10943]
- fliA (azo1107): RNA polymerase sigma factor [K02405]

Name of this pathway: Flagellar assembly - Azoarcus olearius BH72
KEGG pathway azo02040
Class: Cellular Processes > Cell motility
